Organism: Methylobacillus flagellatus KT, genome GCF_000013705.1 (Betaproteobacteria); 16 of 23 orthologous groups of one pathway present.

- AroG1, 3-deoxy-D-arabino-heptulosonate 7-phosphate (DAHP) synthase (COG0722; EC 2.5.1.54): MFLA_RS02685 (WP_011478892.1, 360 aa)
- AroB, 3-dehydroquinate synthetase (COG0337; EC 4.2.3.4): MFLA_RS12530 (WP_048811994.1, 359 aa)
- AroQ, 3-dehydroquinate dehydratase (COG0757; EC 4.2.1.10): MFLA_RS00125 (WP_011478394.1, 152 aa)
- AroE, Shikimate 5-dehydrogenase (COG0169; EC 1.1.1.25): MFLA_RS12480 (WP_011480663.1, 270 aa)
- AroK, Shikimate kinase (COG0703; EC 2.7.1.71): MFLA_RS12535 (WP_011480674.1, 170 aa)
- AroA, 5-enolpyruvylshikimate-3-phosphate synthase (COG0128; EC 2.5.1.19): MFLA_RS04760 (WP_011479294.1, 429 aa)
- AroC, Chorismate synthase (COG0082; EC 4.2.3.5): MFLA_RS10935 (WP_011480358.1, 361 aa)
- PheA, Chorismate mutase (COG1605; EC 5.4.99.5): MFLA_RS08635 (WP_011479908.1, 355 aa)
- PheA2, Prephenate dehydratase (COG0077; EC 4.2.1.51): MFLA_RS08635 (WP_011479908.1, 355 aa)
- TyrA, Prephenate dehydrogenase (COG0287; EC 1.3.1.12): MFLA_RS04765 (WP_011479295.1, 293 aa)
- TrpE, Anthranilate/para-aminobenzoate synthases component I (COG0147): MFLA_RS08445 (WP_011479870.1, 460 aa), MFLA_RS12610 (WP_011480689.1, 494 aa)
- PabA, Anthranilate/para-aminobenzoate synthase component II (glutamine amidotransferase) (COG0512): MFLA_RS12595 (WP_011480686.1, 188 aa)
- TrpD, Anthranilate phosphoribosyltransferase glycosyltransferase domain (COG0547; EC 2.4.2.18): MFLA_RS12590 (WP_011480685.1, 341 aa)
- TrpC, Indole-3-glycerol phosphate synthase (COG0134; EC 4.1.1.48): MFLA_RS12580 (WP_048811746.1, 262 aa)
- TrpA, Tryptophan synthase alpha chain (COG0159; EC 4.2.1.20): MFLA_RS08690 (WP_011479919.1, 268 aa)
- TrpB, Tryptophan synthase beta chain (COG0133; EC 4.2.1.20): MFLA_RS08695 (WP_011479920.1, 400 aa)
Not found in this genome: AroGA (COG2876), AroG2 (COG3200), AroD (COG0710), AroK2 (COG1685), AroH (COG4401), TrpF (COG0135), TrpB2 (COG1350)

Pathway or system: Aromatic amino acid biosynthesis.
